A KEGG organism pathway
Organism: Peteryoungia desertarenae (Prokaryotes > Bacteria > Alphaproteobacteria > Peteryoungia)
Projected from a reference pathway through KEGG orthologs, so not all of it need apply to this organism.

[Reaction sequence 1]
1) D-Glyceraldehyde 3-phosphate + Pyruvate <=> 1-Deoxy-D-xylulose 5-phosphate. Pyruvate + D-Glyceraldehyde 3-phosphate <=> 1-Deoxy-D-xylulose 5-phosphate + CO2 (R05636, EC 2.2.1.7). Catalysed by 1-deoxy-D-xylulose-5-phosphate synthase: FE840_002485, dxs (FE840_008715).
2) 1-Deoxy-D-xylulose 5-phosphate => 2-C-Methyl-D-erythritol 4-phosphate. 2-C-Methyl-D-erythritol 4-phosphate + NADP+ <=> 1-Deoxy-D-xylulose 5-phosphate + NADPH + H+ (R05688, EC 1.1.1.267). Catalysed by 1-deoxy-D-xylulose-5-phosphate reductoisomerase: FE840_003120.
3) 2-C-Methyl-D-erythritol 4-phosphate => 4-(Cytidine 5'-diphospho)-2-C-methyl-D-erythritol. 2-C-Methyl-D-erythritol 4-phosphate + CTP <=> 4-(Cytidine 5'-diphospho)-2-C-methyl-D-erythritol + Diphosphate (R05633, EC 2.7.7.60). Catalysed by 2-C-methyl-D-erythritol 4-phosphate cytidylyltransferase / 2-C-methyl-D-erythritol 2,4-cyclodiphosphate synthase: FE840_013155.
4) 4-(Cytidine 5'-diphospho)-2-C-methyl-D-erythritol => 2-Phospho-4-(cytidine 5'-diphospho)-2-C-methyl-D-erythritol. 4-(Cytidine 5'-diphospho)-2-C-methyl-D-erythritol + ATP <=> 2-Phospho-4-(cytidine 5'-diphospho)-2-C-methyl-D-erythritol + ADP (R05634, EC 2.7.1.148). Catalysed by 4-diphosphocytidyl-2-C-methyl-D-erythritol kinase: FE840_008350.
5) 2-Phospho-4-(cytidine 5'-diphospho)-2-C-methyl-D-erythritol => 2-C-Methyl-D-erythritol 2,4-cyclodiphosphate. 2-Phospho-4-(cytidine 5'-diphospho)-2-C-methyl-D-erythritol <=> 2-C-Methyl-D-erythritol 2,4-cyclodiphosphate + CMP (R05637, EC 4.6.1.12). Catalysed by 2-C-methyl-D-erythritol 4-phosphate cytidylyltransferase / 2-C-methyl-D-erythritol 2,4-cyclodiphosphate synthase: FE840_013155.
6) 2-C-Methyl-D-erythritol 2,4-cyclodiphosphate => 1-Hydroxy-2-methyl-2-butenyl 4-diphosphate. 2-C-Methyl-D-erythritol 2,4-cyclodiphosphate + 2 Reduced ferredoxin <=> 1-Hydroxy-2-methyl-2-butenyl 4-diphosphate + H2O + 2 Oxidized ferredoxin (R08689, EC 1.17.7.1). Catalysed by (E)-4-hydroxy-3-methylbut-2-enyl-diphosphate synthase: ispG (FE840_003615). Alternatively: 1-Hydroxy-2-methyl-2-butenyl 4-diphosphate + H2O + Oxidized flavodoxin <=> 2-C-Methyl-D-erythritol 2,4-cyclodiphosphate + Reduced flavodoxin (R10859, EC 1.17.7.3). Catalysed by (E)-4-hydroxy-3-methylbut-2-enyl-diphosphate synthase: ispG.
7) 1-Hydroxy-2-methyl-2-butenyl 4-diphosphate => Isopentenyl diphosphate. 1-Hydroxy-2-methyl-2-butenyl 4-diphosphate + 2 Reduced ferredoxin + 2 H+ <=> Isopentenyl diphosphate + 2 Oxidized ferredoxin + H2O (R05884, EC 1.17.7.4). Catalysed by 4-hydroxy-3-methylbut-2-en-1-yl diphosphate reductase: ispH (FE840_008965).
8) Isopentenyl diphosphate <=> Dimethylallyl diphosphate (R01123, EC 5.3.3.2). Catalysed by isopentenyl-diphosphate Delta-isomerase: idi (FE840_002370).

[Reaction sequence 2]
1) Dimethylallyl diphosphate + Isopentenyl diphosphate => Geranyl diphosphate. Dimethylallyl diphosphate + Isopentenyl diphosphate <=> Diphosphate + Geranyl diphosphate (R01658, EC 2.5.1.1). Catalysed by farnesyl diphosphate synthase: FE840_003600; geranylgeranyl diphosphate synthase, type II: FE840_002310.
2) Geranyl diphosphate + Isopentenyl diphosphate => trans,trans-Farnesyl diphosphate. Geranyl diphosphate + Isopentenyl diphosphate <=> Diphosphate + trans,trans-Farnesyl diphosphate (R02003, EC 2.5.1.10). Catalysed by farnesyl diphosphate synthase: FE840_003600; geranylgeranyl diphosphate synthase, type II: FE840_002310.
3) trans,trans-Farnesyl diphosphate + Isopentenyl diphosphate => Geranylgeranyl diphosphate. trans,trans-Farnesyl diphosphate + Isopentenyl diphosphate <=> Diphosphate + Geranylgeranyl diphosphate (R02061, EC 2.5.1.29). Catalysed by geranylgeranyl diphosphate synthase, type II: FE840_002310.

[Further reactions]
- Acetyl-CoA <=> Acetoacetyl-CoA. 2 Acetyl-CoA <=> CoA + Acetoacetyl-CoA (R00238, EC 2.3.1.9). Catalysed by acetyl-CoA C-acetyltransferase: FE840_003575, FE840_006980, FE840_020215, FE840_020315.
- 1-Hydroxy-2-methyl-2-butenyl 4-diphosphate => Dimethylallyl diphosphate. Dimethylallyl diphosphate + 2 Oxidized ferredoxin + H2O <=> 1-Hydroxy-2-methyl-2-butenyl 4-diphosphate + 2 Reduced ferredoxin + 2 H+ (R08210, EC 1.17.7.4). Catalysed by 4-hydroxy-3-methylbut-2-en-1-yl diphosphate reductase: ispH.
- trans,trans-Farnesyl diphosphate => di-trans,poly-cis-Undecaprenyl diphosphate. trans,trans-Farnesyl diphosphate + 8 Isopentenyl diphosphate <=> di-trans,poly-cis-Undecaprenyl diphosphate + 8 Diphosphate (R06447, EC 2.5.1.31). Catalysed by undecaprenyl diphosphate synthase: FE840_012840.
- trans,trans-Farnesyl diphosphate => all-trans-Octaprenyl diphosphate. trans,trans-Farnesyl diphosphate + 5 Isopentenyl diphosphate <=> all-trans-Octaprenyl diphosphate + 5 Diphosphate (R09248, EC 2.5.1.90). Catalysed by octaprenyl-diphosphate synthase: FE840_008360.
- Geranylgeranyl diphosphate => Phytyl diphosphate. Geranylgeranyl diphosphate + 3 H+ + 3 NADPH <=> Phytyl diphosphate + 3 NADP+ (R02063, EC 1.3.1.83). Catalysed by geranylgeranyl diphosphate/geranylgeranyl-bacteriochlorophyllide a reductase: FE840_002465.

[Compounds on the reference map, across all species]
Pyruvate; Acetyl-CoA; D-Glyceraldehyde 3-phosphate; Isopentenyl diphosphate; Dimethylallyl diphosphate; Acetoacetyl-CoA; Geranyl diphosphate; Geranylgeranyl diphosphate; (S)-3-Hydroxy-3-methylglutaryl-CoA; (R)-Mevalonate; trans,trans-Farnesyl diphosphate; (R)-5-Phosphomevalonate; (2E,6E)-Farnesol; (R)-5-Diphosphomevalonate; all-trans-Hexaprenyl diphosphate; cis-1,4-Polyisoprene; 2-trans,6-trans-Farnesal; all-trans-Nonaprenyl diphosphate; all-trans-Octaprenyl diphosphate; all-trans-Heptaprenyl diphosphate; Protein C-terminal S-farnesyl-L-cysteine; di-trans,poly-cis-Undecaprenyl diphosphate; Protein C-terminal S-farnesyl-L-cysteine methyl ester; Phytyl diphosphate; ditrans,polycis-Polyprenyl diphosphate; Polyprenol; 2-C-Methyl-D-erythritol 4-phosphate; 4-(Cytidine 5'-diphospho)-2-C-methyl-D-erythritol; 2-Phospho-4-(cytidine 5'-diphospho)-2-C-methyl-D-erythritol; 1-Deoxy-D-xylulose 5-phosphate; 2-C-Methyl-D-erythritol 2,4-cyclodiphosphate; 1-Hydroxy-2-methyl-2-butenyl 4-diphosphate; Isoprene; 2-cis,6-trans-Farnesyl diphosphate; all-trans-Decaprenyl diphosphate; trans,octacis-Decaprenyl diphosphate; Farnesylcysteine; 2-cis,6-cis-Farnesyl diphosphate; tritrans,heptacis-Undecaprenyl diphosphate; trans,polycis-Polyprenyl diphosphate; S-Farnesyl protein; trans,trans-Farnesyl phosphate; Isopentenyl phosphate; (R)-Mevalonate 3-phosphate; (R)-Mevalonate 3,5-bisphosphate; trans-Anhydromevalonate 5-phosphate

This pathway is Terpenoid backbone biosynthesis - Peteryoungia desertarenae.
KEGG pathway pdes00900
Class: Metabolism > Metabolism of terpenoids and polyketides

Terpenoids, also known as isoprenoids, are a large class of natural products consisting of isoprene (C5) units. There are two biosynthetic pathways, the mevalonate pathway and the non-mevalonate pathway or the MEP/DOXP pathway, for the terpenoid building blocks: isopentenyl diphosphate (IPP) and dimethylallyl diphosphate (DMAPP). The action of prenyltransferases then generates higher-order building blocks: geranyl diphosphate (GPP), farsenyl diphosphate (FPP), and geranylgeranyl diphosphate (GGPP), which are the precursors of monoterpenoids (C10), sesquiterpenoids (C15), and diterpenoids (C20), respectively. Condensation of these building blocks gives rise to the precursors of sterols (C30) and carotenoids (C40). The MEP/DOXP pathway is absent in higher animals and fungi, but in green plants the MEP/DOXP and mevalonate pathways co-exist in separate cellular compartments. The MEP/DOXP pathway, operating in the plastids, is responsible for the formation of essential oil monoterpenes and linalyl acetate, some sesquiterpenes, diterpenes, and carotenoids and phytol. The mevalonate pathway, operating in the cytosol, gives rise to triterpenes, sterols, and most sesquiterpenes.

[Modules complete in this genome]
- C10-C20 isoprenoid biosynthesis, bacteria (M00364)
- C5 isoprenoid biosynthesis, non-mevalonate pathway (M00096)

[Related pathways]
- Glycolysis / Gluconeogenesis; Ubiquinone and other terpenoid-quinone biosynthesis; Cysteine and methionine metabolism; Carotenoid biosynthesis
